# Lysine degradation - Lactobacillus crispatus
KEGG pathway lcr00310
Organism: Lactobacillus crispatus (Prokaryotes > Bacteria > Bacilli > Lactobacillus)
Projected from a reference pathway through KEGG orthologs, so not all of it need apply to this organism.
Class: Metabolism > Amino acid metabolism

Reactions:
* 5-Oxopentanoate <=> Glutarate. 5-Oxopentanoate + NAD+ + H2O <=> Glutarate + NADH + H+ (R02401, EC 1.2.1.20). Catalysed by succinate-semialdehyde dehydrogenase / glutarate-semialdehyde dehydrogenase: gabD (LCRIS_01661).
* Acetoacetyl-CoA => Acetyl-CoA. 2 Acetyl-CoA <=> CoA + Acetoacetyl-CoA (R00238, EC 2.3.1.9). Catalysed by acetyl-CoA C-acetyltransferase: atoB (LCRIS_00630).
